Organism: Legionella nautarum. Proteins placed by automatic annotation (unreviewed entries).

Sub-pathway: L-glutamate and succinate from L-arginine
Step 2 of 5: N-succinylarginine dihydrolase (EC 3.5.3.23). Genes: astB (Lnau_1111, A0A0W0WV15)
  N(2)-succinyl-L-arginine + 2 H2O + 2 H(+) = N(2)-succinyl-L-ornithine + 2 NH4(+) + CO2 [RHEA:19533]
Step 4 of 5: succinylglutamate-semialdehyde dehydrogenase (EC 1.2.1.71). Genes: astD (Lnau_1112, A0A0W0WUZ5)
  N-succinyl-L-glutamate 5-semialdehyde + NAD(+) + H2O = N-succinyl-L-glutamate + NADH + 2 H(+) [RHEA:10812]

Pathway: L-arginine degradation via AST pathway (amino-acid degradation) in Legionella nautarum.
